5-phospho-alpha-D-ribose 1-diphosphate biosynthesis in Falsiruegeria mediterranea M17

Class: Metabolic intermediate biosynthesis. Proteins placed by automatic annotation (unreviewed entries).

Sub-pathway: 5-phospho-alpha-D-ribose 1-diphosphate from D-ribose 5-phosphate (route I)
Step 1 of 1: ribose-phosphate diphosphokinase (EC 2.7.6.1). Genes: prs (TRM7615_01826, A0A2R8C7B2)
  D-ribose 5-phosphate + ATP = 5-phospho-alpha-D-ribose 1-diphosphate + AMP + H(+) [RHEA:15609]

Sub-pathway: 5-phospho-alpha-D-ribose 1-diphosphate from D-ribose 5-phosphate (route II)
Step 3 of 3: ribose 1,5-bisphosphate phosphokinase (EC 2.7.4.23). Genes: phnN (TRM7615_02620, A0A2R8C9P4)
  alpha-D-ribose 1,5-bisphosphate + ATP = 5-phospho-alpha-D-ribose 1-diphosphate + ADP [RHEA:20109]

Not placed at a step:
Member: phosphopentomutase (EC 5.4.2.7). Genes: deoB (TRM7615_03730, A0A2R8CCP8)
  2-deoxy-alpha-D-ribose 1-phosphate = 2-deoxy-D-ribose 5-phosphate [RHEA:27658]
  alpha-D-ribose 1-phosphate = D-ribose 5-phosphate [RHEA:18793]
